A KEGG organism pathway
Organism: Streptomonospora nanhaiensis (Prokaryotes > Bacteria > Actinomycetota > Streptomonospora)
Genes are placed on KEGG's reference pathway by orthology. The organism may not use every step.

## Genes
* rnc (OUQ99_26285): ribonuclease III [K03685; EC 3.1.26.3]
* orn (OUQ99_24285): oligoribonuclease [K13288; EC 3.1.-.-]

Name of this pathway: Ribosome biogenesis in eukaryotes - Streptomonospora nanhaiensis
KEGG pathway snah03008
Class: Genetic Information Processing > Translation

Ribosomes are the cellular factories responsible for making proteins. In eukaryotes, ribosome biogenesis involves the production and correct assembly of four rRNAs and about 80 ribosomal proteins. It requires hundreds of factors not present in the mature particle. In the absence of these proteins, ribosome biogenesis is stalled and cell growth is terminated even under optimal growth conditions. The primary pre-rRNA transcript is assembled into the 90S pre-ribosome, which contains both 40S and 60S assembly factors. Within this complex, the pre-rRNA is cleaved. pre-60S ribosomes are subjected to several sequential processing steps in the nucleoplasm involving numerous assembly intermediates before it is exported to the cytoplasm and matured into the 60S ribosomal subunit. The pre-40S ribosome is matured to the small ribosomal subunit in the cytoplasm by cleavage.
